Lipid metabolism
Glycine max, MapMan bin assignment (MapMan store resource 533)

Identifier: 5
Child terms with annotated genes: Lipid metabolism > fatty acid metabolism (307); Lipid metabolism > glycerolipid metabolism (310); Lipid metabolism > galactolipid and sulfolipid biosynthesis (30); Lipid metabolism > sphingolipid metabolism (92); Lipid metabolism > phytosterol metabolism (62); Lipid metabolism > lipid-A biosynthesis (12); Lipid metabolism > lipid trafficking (76); Lipid metabolism > lipid droplet-associated activities (47)

Lipid metabolism > fatty acid metabolism (307):
LOC100797235, LOC100306095, LOC100170734, LOC100527378, LOC100803579, LOC100170735, LOC100788184, LOC100787043, LOC100783188, LOC100818559, LOC100794872, FAD5.1, LOC100808187, ACCC-3, LOC100306438, LOC100306167, LOC100791995, LOC100806814, ACCA-3, FAD2-1A, LOC100803679, FAT1, LOC100813007, LOC100791281, LOC100791540,
KASII-A, LOC100795745, glyma.09g060900, glyma.05g074000, LOC100784112, LOC100527607, glyma.11g245700, LOC100808188, LOC100803036, ICL1, LOC100797395, CB5-A2, LOC100777962, LOC100806377, LOC100785606, LOC100802573, LOC100301904, LOC100811728, LOC100527150, LOC100780327, LOC100305891, LOC100784948, LOC100527750, LOC100796117, LOC100499669,
LOC100810089, LOC100777319, LOC100797214, SAD2, LOC100809809, LOC100811718, LOC100790560, LOC100797796, LOC100796521, LOC100813265, LOC100796571, LOC100778244, LOC100780644, LOC100813868, LOC100818873, glyma.05g118900, LOC100782113, glyma.12g072800, LOC100780404, LOC100817200, LOC100787512, LOC100305656, LOC100794600, ACPD, LOC100787910,
LOC100801055, LOC548033, LOC100786309, LOC100306380, LOC100792471, glyma.04g044300, LOC100811706, LOC100785983, LOC100784363, glyma.20g058800, accD, LOC100819304, LOC100801407, SACPD-C, LOC100785229, LOC100815822, ICL, LOC100788796, LOC100787513, LOC100782004, LOC100807065, LOC100809578, LOC100805390, LOC100786464, glyma.07g151500,
LOC100779679, LOC100790385, LOC100775180, LOC100818356, LOC100813087, LOC106794112, LOC100790099, LOC102664023, LOC100795628, LOC100808049, LOC100778279, LOC100807972, ACCA-2, LOC100808939, glyma.14g105300, LOC100780325, LOC100500644, FAD2-1B, LOC100780490, LOC100786455, FAD2-2A, LOC100817228, LOC100817945, LOC100787121, LOC100778771,
FAD8.2, LOC100796266, FAD7-2, glyma.08g186700, glyma.18g017600, LOC100799226, LOC100809584, FAD5.2, LOC100780205, LOC100810088, LOC100809495, LOC100817128, LOC100783247, LOC100806812, LOC100813906, SACPD, LOC100817884, LOC100782296, LOC100499625, LOC100785393, LOC100305546, LOC100777266, LOC100776984, LOC100170754, LOC100787551,
LOC547735, LOC100805556, LOC100791623, LOC100798079, LOC100793630, LOC100776450, MT2, LOC100813498, LOC100818219, LOC100500468, LOC100815887, LOC100781381, LOC100814139, LOC100798407, LOC100798747, LOC100789605, LOC100170739, LOC100819144, DDKCS, LOC100782096, LOC100813542, LOC100801564, LOC100777033, LOC100777882, LOC100784332,
LOC100790930, LOC100814191, glyma.15g195200, LOC100500320, LOC100809149, MKS2, LOC100790627, LOC100811402, LOC100305704, LOC100806925, LOC100813324, LOC100784114, FAD2-2B, LOC100305929, LOC100789930, LOC100810048, LOC100782583, LOC100807487, glyma.01g071800, glyma.05g118800, LOC100816225, LOC100125585, FAD2-2, FAD3C, LOC100811584,
LOC100794803, LOC100777403, LOC100778658, LOC100790019, LOC100807439, ACSL2, LOC100809327, LOC100804855, LOC100527765, glyma.13g038700, LOC100819162, FAD3A, ACCA-1, LOC100793588, LOC100812559, LOC100818193, LOC100306478, LOC100818799, LOC548028, LOC100780811, LOC100811207, LOC732641, LOC100798344, FAD2-2D, LOC100306652,
LOC113001935, LOC100782066, LOC100790839, LOC100818350, LOC100802836, LOC100800904, LOC100780826, LOC100810130, glyma.15g043900, LOC100797754, MS, LOC100789257, FAD3B, LOC100798044, FAD3-2b, LOC100816382, LOC100810836, LOC100814097, LOC100798640, LOC100782864, LOC100800885, LOC100791514, LOC100795986, LOC100816067, LOC100786592,
LOC100812287, LOC100808453, LOC100810475, LOC100807194, LOC100782027, FAD6.1, LOC100816997, glyma.08g051700, KASII-B, LOC100799793, FAD6.2, LOC100790992, LOC100789017, LOC100785718, LOC102669768, LOC100786538, KASI, LOC100499916, ACCC-2, LOC100814741, LOC100793091, LOC100788254, ACCB-1, LOC100778506, LOC100818180,
LOC100306195, FAD8-1, LOC100782820, LOC100798138, FAD7-1, LOC100777952, LOC100783404, LOC100803176, LOC100793638, LOC100801121, LOC100811955, LOC100802654, LOC102666018, LOC121173729, ACCB-2, glyma.08g034300, LOC100778487, LOC100800844, LOC100793264, LOC100811513, LOC100776052, FATB1B, LOC100799926, LOC547963, LOC100500537,
LOC100500069, LOC100794273, LOC100500611, LOC100785360, LOC100776947, LOC100306344, LOC100816447

Lipid metabolism > glycerolipid metabolism (310):
glyma.17g243900, LOC100800857, LOC100781512, LOC100785459, LOC100797741, LOC100788345, LOC100802114, SDP6, LOC100789925, DGK3, glyma.17g173500, LOC100810871, LOC100779740, LOC100808168, LOC100797904, LOC100814454, LOC100794530, LOC100803875, LOC100813661, LOC100783471, LOC100785357, LOC100802781, LOC100789434, LOC100800336, LOC100786332,
LOC100795779, LOC100776407, LOC100801635, LOC100795122, LOC100777127, glyma.14g018600, LOC100805294, LOC100809628, LOC100794043, LOC100817287, ACP1, LOC100805331, LOC100797438, LOC100786889, LOC100789743, LOC100792053, LOC100815600, LOC100801052, LOC100813744, LOC100818519, DGK11, LOC100802686, LOC100807558, LOC100817820, LOC100819064,
LOC100527431, LOC547866, DGAT1A, LOC100804449, LOC100796146, LOC100782531, LOC100776335, LOC100801388, LOC100815007, LOC100796262, LOC102668803, LOC100795639, glyma.17g244100, LOC100781665, LOC100793065, LOC100815763, DGK9, LOC100813907, LOC100784657, LOC100779676, glyma.15g008500, LOC100817410, LOC100795661, LOC100810131, LOC100816052,
LOC100814486, glyma.05g095300, LOC100775331, LOC100800037, LOC100792858, LOC100800585, LOC100777360, glyma.11g088800, LOC100818670, glyma.14g083600, LOC100791297, LOC100783896, LOC100804865, LOC100814316, LOC100781961, LOC100783909, LOC100778962, LOC100796378, LOC100795859, LOC100820536, LOC100805545, LOC100796162, LOC100780409, LOC100812696, LOC100790413,
LOC100786742, LOC100818466, LOC100779225, glyma.11g165300, LOC100818246, LOC100779151, LOC100791981, LOC100815381, LOC100807834, glyma.14g081400, LOC100796897, LOC100790575, LOC100814107, LOC100790742, LOC100787048, LOC100783553, LOC100779252, SDP1-3, LOC100775580, LOC100802716, LOC100786628, LOC100802299, LOC100790665, LOC100305538, LOC100817848,
LOC100809733, LOC100799515, LOC100779345, LOC100814885, LOC100782473, LOC100777557, LOC100791059, LOC100796401, LOC100800623, LOC100783683, LOC100527582, LOC100792630, LOC100786241, SDP1-4, LOC100788786, LOC100791724, LOC100802199, LOC100791886, LOC100814759, LOC100788698, LOC100778514, LOC100781490, LOC100786249, LOC100807431, LOC100777639,
LOC100789421, glyma.03g062900, LOC100780077, LOC100791542, LOC100793956, LOC100777014, DGK7, DGK10, glyma.12g106500, LOC100807463, LOC100782441, LOC100782910, GK, LOC100775240, LOC100780514, LOC100784086, LOC100500260, LOC100820494, PLMT, LOC100784929, LOC100799092, LOC100787742, LOC100801787, LOC100803910, LOC100790429,
LOC100814197, LOC100805363, LOC100806989, LOC100527804, LOC100783292, glyma.10g100900, LOC100801028, LOC100784881, LOC100803712, LOC100785878, glyma.15g188700, LOC100782134, LOC100306472, LOC100777122, LOC100794137, LOC100775686, LOC100802208, LOC100794849, LOC100808918, LOC100785897, LOC100779488, glyma.13g302200, glyma.13g351700, LOC100785163, LOC100781229,
LOC100815908, LOC100808362, DGK12, LOC100784434, glyma.11g055400, LOC100795577, DGK4, LOC100790615, LOC100803760, LOC100819669, LOC100794115, LOC100778615, LOC100795441, LOC100810787, LOC100805704, LOC100789235, LOC100793776, LOC100306469, LOC100815392, LOC100819591, LOC100782187, glyma.07g231200, DGK6, LOC100786410, glyma.01g066700,
LOC100815423, LOC100800190, LOC100778146, LOC100806625, LOC100781609, LOC100793261, LOC100805924, LOC100802647, LOC100784146, LOC100816744, LOC100801286, LOC100814294, LOC100803699, LOC100799669, LOC100803183, LOC100776229, LOC100809100, LOC100787294, LOC100813678, LOC100789389, LOC100818727, LOC100786174, LOC100812642, SDP1-1, LOC100305982,
LOC100784729, LOC100808027, LOC100798783, LOC100527672, LOC100812643, LOC100808019, LOC100818109, LOC100779460, glyma.08g048600, LOC100806573, LOC100778131, LOC100815520, glyma.15g051100, AAPT1, LOC100807909, LOC100794544, LOC100787468, LOC100791688, LOC100812523, LOC100776240, LOC100806313, LOC100797552, LOC100819994, LOC100809820, LOC100810824,
LOC100800549, LOC100816313, LOC100815051, LOC100817242, DGK2, PLDZ, LOC547972, DGK5, LOC100817230, LOC102659398, LOC106798329, LOC100803830, LOC100791760, LOC100820554, SDP1, LOC100811372, LOC100781133, LOC100804928, LOC100784545, LOC100807840, glyma.03g071100, LOC100820364, LOC100799835, LOC100805391, LOC100776695,
DGK8, LOC100794592, LOC100795690, DGAT, LOC100808657, DGAT1b, LOC100793123, LOC100794517, LOC547867, LOC100775414

Lipid metabolism > galactolipid and sulfolipid biosynthesis (30):
- DGD1 (digalactosyldiacylglycerol synthase 1)
- DGD2 (digalactosyldiacylglycerol synthase 2)
- glyma.01g120200
- glyma.07g172900
- glyma.14g124100
- glyma.20g085600
- LOC100777005 (digalactosyldiacylglycerol synthase 2, chloroplastic)
- LOC100780784 (phosphatidate phosphatase PAH1)
- LOC100780899 (sulfoquinovosyl transferase SQD2)
- LOC100781623 (digalactosyldiacylglycerol synthase 1, chloroplastic-like)
- LOC100785499 (phosphatidate phosphatase PAH2)
- LOC100788781 (UTP--glucose-1-phosphate uridylyltransferase 3, chloroplastic)
- LOC100792401 (beta-glucosidase-like SFR2, chloroplastic)
- LOC100794727 (monogalactosyldiacylglycerol synthase 2, chloroplastic)
- LOC100795884 (phosphatidate phosphatase PAH1)
- LOC100796354 (digalactosyldiacylglycerol synthase 1, chloroplastic)
- LOC100796839 (phosphatidate phosphatase PAH2)
- LOC100798304 (phosphatidate phosphatase PAH1)
- LOC100803792 (sulfoquinovosyl transferase SQD2)
- LOC100804237 (sulfoquinovosyl transferase SQD2)
- LOC100804343 (UTP--glucose-1-phosphate uridylyltransferase 3, chloroplastic)
- LOC100804814 (probable monogalactosyldiacylglycerol synthase, chloroplastic)
- LOC100805019 (UDP-sulfoquinovose synthase, chloroplastic)
- LOC100806325 (monogalactosyldiacylglycerol synthase 2, chloroplastic)
- LOC100807850 (sulfoquinovosyl transferase SQD2)
- LOC100811824 (phosphatidate phosphatase PAH2)
- LOC100816616 (UDP-sulfoquinovose synthase, chloroplastic)
- LOC102662325 (phosphatidate phosphatase PAH1)
- MGD1 (monogalactosyldiacylglycerol synthase 1)
- SFR2 (beta-glycosidase-like)

Lipid metabolism > sphingolipid metabolism (92):
DES1.1, DES1.2, glyma.02g127000, glyma.02g132400, glyma.06g239800, glyma.07g190900, glyma.07g273300, glyma.10g164500, glyma.13g246000, glyma.18g069100, glyma.18g120400, LOC100305964, LOC100499750, LOC100499964, LOC100500008, LOC100527133, LOC100527600, LOC100527808, LOC100776313, LOC100777599, LOC100778076, LOC100778490, LOC100778687, LOC100780212, LOC100781217,
LOC100781422, LOC100781840, LOC100782504, LOC100783704, LOC100783706, LOC100784159, LOC100785505, LOC100785705, LOC100786675, LOC100787107, LOC100787881, LOC100788589, LOC100788629, LOC100789310, LOC100789635, LOC100789771, LOC100790409, LOC100792354, LOC100792824, LOC100793262, LOC100794395, LOC100794743, LOC100795462, LOC100796655, LOC100796810,
LOC100797004, LOC100797012, LOC100797212, LOC100798935, LOC100799957, LOC100800015, LOC100800104, LOC100800761, LOC100801061, LOC100801213, LOC100802112, LOC100802481, LOC100803131, LOC100803194, LOC100803299, LOC100804733, LOC100804749, LOC100805656, LOC100806166, LOC100807444, LOC100807865, LOC100809755, LOC100809783, LOC100810626, LOC100810905,
LOC100813346, LOC100813626, LOC100813990, LOC100814250, LOC100814435, LOC100815011, LOC100816467, LOC100817409, LOC100817476, LOC100818087, LOC100818548, LOC100820263, SLD1.1, SLD1.2, SLD1.3, SLD1.4, SLD1.5

Lipid metabolism > phytosterol metabolism (62):
glyma.05g069500, glyma.09g252900, glyma.10g065700, glyma.18g083300, glyma.18g088100, glyma.18g088800, glyma.19g166800, LOC100305859, LOC100305885, LOC100499807, LOC100777374, LOC100777966, LOC100778448, LOC100779695, LOC100780309, LOC100780970, LOC100782638, LOC100783250, LOC100783649, LOC100783787, LOC100785755, LOC100787616, LOC100790183, LOC100790906, LOC100791799,
LOC100793153, LOC100793785, LOC100794808, LOC100796978, LOC100797391, LOC100799363, LOC100799526, LOC100800091, LOC100803390, LOC100805994, LOC100806796, LOC100808148, LOC100808398, LOC100809416, LOC100809798, LOC100810122, LOC100810651, LOC100810658, LOC100810799, LOC100812146, LOC100812436, LOC100812490, LOC100814147, LOC100814521, LOC100815125,
LOC100815465, LOC100815785, LOC100816716, LOC100816854, LOC100817534, LOC100818061, LOC102659420, LOC102667540, LOC106796861, LOC548073, SMT2-1, SMT2-2

Lipid metabolism > lipid-A biosynthesis (12):
- glyma.02g085100
- glyma.13g258800
- glyma.13g368200
- glyma.18g095300
- LOC100777469 (probable 3-deoxy-D-manno-octulosonic acid transferase, mitochondrial)
- LOC100788388 (probable acyl-[acyl-carrier-protein]--UDP-N-acetylglucosamine O-acyltransferase, mitochondrial)
- LOC100789612 (probable tetraacyldisaccharide 4'-kinase, mitochondrial)
- LOC100798746 (probable acyl-[acyl-carrier-protein]--UDP-N-acetylglucosamine O-acyltransferase, mitochondrial)
- LOC100803768 (probable lipid-A-disaccharide synthase, mitochondrial)
- LOC100809456 (probable 3-deoxy-D-manno-octulosonic acid transferase, mitochondrial)
- LOC100815716 (probable UDP-3-O-acylglucosamine N-acyltransferase 2, mitochondrial)
- LOC100816896 (probable UDP-3-O-acylglucosamine N-acyltransferase 2, mitochondrial)

Lipid metabolism > lipid trafficking (76):
- glyma.02g275800
- glyma.05g087200
- glyma.09g214500
- glyma.11g092800
- glyma.13g356300
- glyma.15g197600
- glyma.15g197700
- glyma.16g038700
- glyma.18g129100
- LOC100500327 (uncharacterized LOC100500327)
- LOC100527318 (acyl-CoA-binding domain-containing protein 3)
- LOC100775781 (oxysterol-binding protein-related protein 3B-like)
- LOC100776009 (protein TRIGALACTOSYLDIACYLGLYCEROL 2, chloroplastic)
- LOC100776955 (putative phospholipid-transporting ATPase 9)
- LOC100777579 (acyl-CoA-binding domain-containing protein 4)
- LOC100777629 (putative phospholipid-transporting ATPase 9)
- LOC100778546 (phospholipid-transporting ATPase 2)
- LOC100778710 (probable phospholipid-transporting ATPase 4)
- LOC100778889 (long chain acyl-CoA synthetase 9, chloroplastic)
- LOC100779539 (ALA-interacting subunit 3)
- LOC100779714 (probable phospholipid-transporting ATPase 8)
- LOC100779808 (oxysterol-binding protein-related protein 3C)
- LOC100781421 (putative phospholipid-transporting ATPase 9)
- LOC100782794 (protein TRIGALACTOSYLDIACYLGLYCEROL 1, chloroplastic)
- LOC100783283 (protein TRIGALACTOSYLDIACYLGLYCEROL 3, chloroplastic-like)
- LOC100784467 (ALA-interacting subunit 1)
- LOC100784576 (altered inheritance rate of mitochondria protein 25)
- LOC100784621 (probable phospholipid-transporting ATPase 4)
- LOC100784988 (phospholipid-transporting ATPase 1)
- LOC100785037 (putative phospholipid-transporting ATPase 9)
- LOC100786505 (phospholipid-transporting ATPase 2)
- LOC100786884 (acyl-CoA-binding domain-containing protein 4)
- LOC100787473 (phospholipid-transporting ATPase 3)
- LOC100788740 (phospholipid-transporting ATPase 1)
- LOC100789283 (protein TRIGALACTOSYLDIACYLGLYCEROL 3, chloroplastic)
- LOC100789806 (putative ALA-interacting subunit 2)
- LOC100789830 (phospholipid-transporting ATPase 1)
- LOC100791515 (ALA-interacting subunit 3)
- LOC100791888 (phospholipid-transporting ATPase 1)
- LOC100792380 (protein TRIGALACTOSYLDIACYLGLYCEROL 2, chloroplastic)
- LOC100792942 (probable phospholipid-transporting ATPase 4)
- LOC100792960 (putative phospholipid-transporting ATPase 9)
- LOC100793455 (protein TRIGALACTOSYLDIACYLGLYCEROL 4, chloroplastic)
- LOC100793521 (protein TRIGALACTOSYLDIACYLGLYCEROL 1, chloroplastic)
- LOC100793838 (ALA-interacting subunit 3)
- LOC100794328 (acyl CoA binding domain-containing protein)
- LOC100794335 (oxysterol-binding protein-related protein 3A)
- LOC100796102 (ALA-interacting subunit 3-like)
- LOC100796405 (phospholipid-transporting ATPase 10)
- LOC100797039 (putative phospholipid-transporting ATPase 9)
- LOC100797826 (long chain acyl-CoA synthetase 8)
- LOC100797990 (cytochrome b5)
- LOC100798329 (putative phospholipid-transporting ATPase 9)
- LOC100799312 (putative phospholipid-transporting ATPase 9)
- LOC100802051 (acyl-CoA-binding domain-containing protein 1)
- LOC100802266 (long chain acyl-CoA synthetase 8)
- LOC100803126 (long chain acyl-CoA synthetase 8)
- LOC100803677 (long chain acyl-CoA synthetase 9, chloroplastic)
- LOC100804638 (protein TRIGALACTOSYLDIACYLGLYCEROL 4, chloroplastic)
- LOC100806200 (ALA-interacting subunit 3)
- LOC100808070 (oxysterol-binding protein-related protein 3C-like)
- LOC100810228 (oxysterol-binding protein-related protein 3C)
- LOC100811892 (putative phospholipid-transporting ATPase 9)
- LOC100812452 (acyl-CoA-binding domain-containing protein 3)
- LOC100812459 (phospholipid-transporting ATPase 1)
- LOC100813240 (acyl-CoA-binding domain-containing protein 4)
- LOC100813431 (acyl-CoA-binding domain-containing protein 3-like)
- LOC100813836 (phospholipid-transporting ATPase 1)
- LOC100813982 (phospholipid-transporting ATPase 1)
- LOC100815547 (phospholipid-transporting ATPase 3)
- LOC100816659 (uncharacterized LOC100816659)
- LOC100816670 (acyl-CoA-binding domain-containing protein 1)
- LOC100817020 (probable phospholipid-transporting ATPase 8)
- LOC100819559 (probable phospholipid-transporting ATPase 4)
- LOC102664671 (protein TRIGALACTOSYLDIACYLGLYCEROL 2, chloroplastic)
- LOC106794284 (long chain acyl-CoA synthetase 9, chloroplastic)

Lipid metabolism > lipid droplet-associated activities (47):
- glyma.02g195800
- glyma.09g137700
- glyma.14g125500
- glyma.15g088300
- glyma.20g200900
- glyma.20g201000
- LOC100301903 (oleosin family protein)
- LOC100305847 (uncharacterized LOC100305847)
- LOC100306351 (uncharacterized LOC100306351)
- LOC100306353 (putative oleosin)
- LOC100306640 (uncharacterized LOC100306640)
- LOC100306686 (putative peroxygenase)
- LOC100499806 (REF/SRPP/SRP domain-containing protein)
- LOC100500275 (REF/SRPP/SRP domain-containing protein)
- LOC100527222 (rubber elongation factor superfamily protein)
- LOC100776469 (oleosin H2)
- LOC100779237 (oleosin Ara h 15.0101)
- LOC100779242 (oleosin)
- LOC100780731 (hydroxysteroid 11-beta-dehydrogenase 1-like protein-like)
- LOC100787835 (hydroxysteroid 11-beta-dehydrogenase 1-like protein-like)
- LOC100788783 (seipin-1)
- LOC100789191 (oleosin Ara h 14.0103)
- LOC100794728 (oleosin G)
- LOC100794783 (oleosin Ara h 14.0103)
- LOC100795844 (11-beta-hydroxysteroid dehydrogenase B)
- LOC100796452 (seipin-2)
- LOC100798498 (uncharacterized LOC100798498)
- LOC100799172 (uncharacterized LOC100799172)
- LOC100799842 (uncharacterized LOC100799842)
- LOC100800378 (probable peroxygenase 5)
- LOC100800915 (probable peroxygenase 4)
- LOC100802743 (peroxygenase 2)
- LOC100808646 (metal response element-binding transcription factor PvMTF-1-like)
- LOC100808990 (hydroxysteroid 11-beta-dehydrogenase 1-like protein-like)
- LOC100809872 (oleosin G)
- LOC100813066 (caleosin domain-containing protein)
- LOC100813191 (seipin-1)
- LOC100813988 (seipin-2)
- LOC100816931 (REF/SRPP-like protein At1g67360)
- LOC102666888 (REF/SRPP-like protein At3g05500)
- LOC102667791 (stress-related protein)
- LOC112935895 (REF/SRPP-like protein)
- LOC121172759 (probable peroxygenase 4)
- OLEO1 (oleosin 1)
- P89 (P24 oleosin)
- P91 (P24 oleosin)
- PM13 (Ca+2-binding EF hand protein)
